Organism: Coffea canephora
Source: MapMan bin assignment (PLAZA 5.0)

Glutamine-dependent synthetase (2):
Cc01_g14420, Cc07_g15230

L-asparaginase (2):
Cc04_g08310, Cc10_g04900

Aminotransaminase (1):
Cc01_g05790

Omega-amidase (2):
Cc06_g11880, Cc08_g01340

MapMan bin: Amino acid metabolism > biosynthesis > aspartate family > asparagine
Identifier: 4.1.2.1
Parent bin: Amino acid metabolism > biosynthesis > aspartate family
Child terms with annotated genes: Amino acid metabolism > biosynthesis > aspartate family > asparagine > glutamine-dependent asparagine synthetase (2); Amino acid metabolism > biosynthesis > aspartate family > asparagine > L-asparaginase (2); Amino acid metabolism > biosynthesis > aspartate family > asparagine > asparagine aminotransaminase (1); Amino acid metabolism > biosynthesis > aspartate family > asparagine > omega-amidase (2)
